Menaquinone biosynthesis in Oricola thermophila

Class: Quinol/quinone metabolism. Proteins placed by automatic annotation (unreviewed entries).

Sub-pathway: menaquinol from 1,4-dihydroxy-2-naphthoate
Step 2 of 2: demethylmenaquinone methyltransferase (EC 2.1.1.163); 2-methoxy-6-polyprenyl-1,4-benzoquinol methylase (EC 2.1.1.201). Genes: ubiE (HTY61_15450, A0A6N1VKM3)
  a 2-demethylmenaquinol + S-adenosyl-L-methionine = a menaquinol + S-adenosyl-L-homocysteine + H(+) [RHEA:42640]
  a 2-methoxy-6-(all-trans-polyprenyl)benzene-1,4-diol + S-adenosyl-L-methionine = a 5-methoxy-2-methyl-3-(all-trans-polyprenyl)benzene-1,4-diol + S-adenosyl-L-homocysteine + H(+) [RHEA:28286]
